Sec24d
Organism: Mus musculus (translated from human by orthology)
Evidence: text mining, prediction, high-throughput screens or automatic expansion of pathway diagrams; not curated as such by hand
Identifier: Q6NXL1

Text-mined or predicted regulation:
1. Transcription factors without a cited paper, each regulates transcription of Sec24d: Bach2, Bmal1, Foxo1, Mafk, Nr5a2, Runx2, Terf1, Twist1 [ReMap, DoRothEA confidence D]; Cebpa, Ctcf, E2f4, Egr1, Ets1, Fos, Foxa1, Hnf4a, Tfap2c [PAZAR, DoRothEA confidence D]; Esr1, Gata2 [HOCOMOCO, JASPAR, PAZAR, DoRothEA confidence C]; Gata3 [HOCOMOCO, PAZAR, DoRothEA confidence C]; Runx1 [ARACNe-GTEx, PAZAR, DoRothEA confidence D]